Riboflavin biosynthesis in Massilia oculi

Class: Cofactor biosynthesis. Proteins placed by automatic annotation (unreviewed entries).

Sub-pathway: 2-hydroxy-3-oxobutyl phosphate from D-ribulose 5-phosphate
Step 1 of 1: 3,4-dihydroxy-2-butanone-4-phosphate synthase (EC 4.1.99.12). Genes: ribB (DIR46_04910, A0A2S2DES4), ribB (DIR46_15890, A0A2S2DK83)
  D-ribulose 5-phosphate = (2S)-2-hydroxy-3-oxobutyl phosphate + formate + H(+) [RHEA:18457]

Sub-pathway: 5-amino-6-(D-ribitylamino)uracil from GTP
Step 1 of 4: GTP cyclohydrolase II (EC 3.5.4.25). Genes: ribA (DIR46_21685, A0A2S2DNB7)
  GTP + 4 H2O = 2,5-diamino-6-hydroxy-4-(5-phosphoribosylamino)-pyrimidine + formate + 2 phosphate + 3 H(+) [RHEA:23704]
Step 2 of 4: diaminohydroxyphosphoribosylaminopyrimidine deaminase (EC 3.5.4.26); 5-amino-6-(5-phosphoribosylamino)uracil reductase (EC 1.1.1.193). Genes: ribD (DIR46_04955, A0A2S2DQH0)
  2,5-diamino-6-hydroxy-4-(5-phosphoribosylamino)-pyrimidine + H2O + H(+) = 5-amino-6-(5-phospho-D-ribosylamino)uracil + NH4(+) [RHEA:21868]
  5-amino-6-(5-phospho-D-ribitylamino)uracil + NADP(+) = 5-amino-6-(5-phospho-D-ribosylamino)uracil + NADPH + H(+) [RHEA:17845]

Sub-pathway: riboflavin from 2-hydroxy-3-oxobutyl phosphate and 5-amino-6-(D-ribitylamino)uracil
Step 1 of 2: 6,7-dimethyl-8-ribityllumazine synthase (EC 2.5.1.78). Genes: ribH (DIR46_04905, A0A2S2DEQ1)
  (2S)-2-hydroxy-3-oxobutyl phosphate + 5-amino-6-(D-ribitylamino)uracil = 6,7-dimethyl-8-(1-D-ribityl)lumazine + phosphate + 2 H2O + H(+) [RHEA:26152]
